A KEGG organism pathway
Organism: Alkalihalophilus pseudofirmus (Prokaryotes > Bacteria > Bacilli > Alkalihalophilus)
The steps and any description are KEGG's general ones. This genome's genes are matched to them by orthology.

Reactions
  D-Ornithine <=> 5-Amino-2-oxopentanoic acid. D-Ornithine + 2-Oxo acid <=> 5-Amino-2-oxopentanoic acid + D-Amino acid (R02459, EC 2.6.1.21). Catalysed by D-alanine transaminase: dat (BpOF4_01650).
  D-Arginine <=> 5-Guanidino-2-oxopentanoate. D-Arginine + 2-Oxo acid <=> 5-Guanidino-2-oxopentanoate + D-Amino acid (R02924, EC 2.6.1.21). Catalysed by D-alanine transaminase: dat.
  L-Alanine <=> D-Alanine (R00401, EC 5.1.1.1). Catalysed by alanine racemase: alr (BpOF4_09770).
  D-Alanine <=> Pyruvate. D-Alanine + 2-Oxoglutarate <=> Pyruvate + D-Glutamate (R01148, EC 2.6.1.21). Catalysed by D-alanine transaminase: dat.
  D-Alanine => D-Alanyl-D-alanine. ATP + 2 D-Alanine <=> ADP + Orthophosphate + D-Alanyl-D-alanine (R01150, EC 6.3.2.4). Catalysed by D-alanine-D-alanine ligase: ddlA (BpOF4_15265).
  D-Alanine <=> Pyruvate. D-Amino acid + Pyruvate <=> 2-Oxo acid + D-Alanine (R01344, EC 2.6.1.21). Catalysed by D-alanine transaminase: dat.
  D-Glutamine => D-Glutamate. D-Glutamine + H2O <=> D-Glutamate + Ammonia (R01579, EC 3.5.1.2). Catalysed by glutaminase: glsA (BpOF4_00955), ylaM (BpOF4_10210); phosphoribosylformylglycinamidine synthase subunit PurQ / glutaminase: purQ (BpOF4_09670).
  D-Glutamate => UDP-N-acetylmuramoyl-L-alanyl-D-glutamate. ATP + UDP-N-acetylmuramoyl-L-alanine + D-Glutamate <=> ADP + Orthophosphate + UDP-N-acetylmuramoyl-L-alanyl-D-glutamate (R02783, EC 6.3.2.9). Catalysed by UDP-N-acetylmuramoylalanine--D-glutamate ligase: murD (BpOF4_00685).
  N-Acetyl-D-glutamate <=> N-Acetyl-L-glutamate (R13097, EC 5.1.1.25). Catalysed by L-Ala-D/L-Glu epimerase / N-acetyl-D-glutamate racemase: ykfB (BpOF4_12070), ykfB (BpOF4_12275).
  L-Glutamate <=> D-Glutamate (R00260, EC 5.1.1.3). Catalysed by glutamate racemase: racE (BpOF4_03075).
  D-Phenylalanine <=> Phenylpyruvate. D-Phenylalanine + 2-Oxoglutarate <=> Phenylpyruvate + D-Glutamate (R01582, EC 2.6.1.21). Catalysed by D-alanine transaminase: dat.
  LL-2,6-Diaminoheptanedioate <=> meso-2,6-Diaminoheptanedioate (R02735, EC 5.1.1.7). Catalysed by diaminopimelate epimerase: dapF (BpOF4_04840).
  meso-2,6-Diaminoheptanedioate => L-Lysine. meso-2,6-Diaminoheptanedioate <=> L-Lysine + CO2 (R00451, EC 4.1.1.20). Catalysed by diaminopimelate decarboxylase: BpOF4_14880.
  D-Lysine => 6-Amino-2-oxohexanoate. D-Lysine + 2-Oxo acid <=> 6-Amino-2-oxohexanoate + D-Amino acid (R02851, EC 2.6.1.21). Catalysed by D-alanine transaminase: dat.

The pathway described above: D-Amino acid metabolism - Alkalihalophilus pseudofirmus
KEGG pathway bpf00470
Class: Metabolism > Metabolism of other amino acids
